Fatty acid biosynthesis in Pseudoleptotrichia goodfellowii F0264

Class: Lipid metabolism. Proteins placed by automatic annotation (unreviewed entries).

Member: beta-ketoacyl-[acyl-carrier-protein] synthase III (EC 2.3.1.180). Genes: fabH (HMPREF0554_0961, D0GJ68)
  malonyl-[ACP] + acetyl-CoA + H(+) = 3-oxobutanoyl-[ACP] + CO2 + CoA [RHEA:12080]
Member: beta-ketoacyl-[acyl-carrier-protein] synthase I (EC 2.3.1.41); beta-ketoacyl-[acyl-carrier-protein] synthase II (EC 2.3.1.179). Genes: fabF (HMPREF0554_0965, D0GJ72)
  a fatty acyl-[ACP] + malonyl-[ACP] + H(+) = a 3-oxoacyl-[ACP] + holo-[ACP] + CO2 [RHEA:22836]
  (9Z)-hexadecenoyl-[ACP] + malonyl-[ACP] + H(+) = 3-oxo-(11Z)-octadecenoyl-[ACP] + holo-[ACP] + CO2 [RHEA:55040]
Other members. Genes: acpP (HMPREF0554_0964, D0GJ71), accB (HMPREF0554_0690, D0GMJ5)
